A KEGG organism pathway
Organism: Corynebacterium jeikeium (Prokaryotes > Bacteria > Actinomycetota > Corynebacterium)
Genes are placed on KEGG's reference pathway by orthology. The organism may not use every step.

Genes:
jk1343: putative UDP-N-acetylmuramyl pentapeptide phosphotransferase [K02851; EC 2.7.8.33, 2.7.8.35]
cysE (jk0393): Serine acetyltransferase (EC 2.3.1.30) (SAT). [K00640; EC 2.3.1.30]

Name of this pathway: Exopolysaccharide biosynthesis - Corynebacterium jeikeium
KEGG pathway cjk00543
Class: Metabolism > Glycan biosynthesis and metabolism

Extracellular polysaccharides or exopolysaccharides (EPS) are diverse macromolecules synthesized by microorganisms and secreted into the surrounding environment. Major parts of biofilms for bacterial communities are formed by exopolysaccharides, such as colonic acid, alginate, Psl polysaccharide, poly-N-acetyl-glucosamine and vibrio polysaccharide. Other examples of EPSs include amylovoran and stewartan in plant-pathogenic bacteria, as well as industrially used xanthan.
